Organism: Cryomorpha ignava. Proteins placed by automatic annotation (unreviewed entries).

Member: glycerol-3-phosphate dehydrogenase [NAD(P)(+)] (EC 1.1.1.94); glycerol-3-phosphate dehydrogenase (NAD(+)) (EC 1.1.1.8). Genes: gpsA (G3O08_14860, A0A7K3WTG8)
  sn-glycerol 3-phosphate + NAD(+) = dihydroxyacetone phosphate + NADH + H(+) [RHEA:11092]
  sn-glycerol 3-phosphate + NADP(+) = dihydroxyacetone phosphate + NADPH + H(+) [RHEA:11096]

Pathway: glycerophospholipid metabolism (membrane lipid metabolism) in Cryomorpha ignava.
